Organism: Sporosarcina luteola. Proteins placed by automatic annotation (unreviewed entries).

Other members. Genes: efp (SLU01_25230, A0A511Z9V0)

Pathway: polypeptide chain elongation (protein biosynthesis) in Sporosarcina luteola.
